# Purine metabolism - Pseudomonas protegens Pf-5
KEGG pathway pfl00230
Organism: Pseudomonas protegens Pf-5 (Prokaryotes > Bacteria > other Gammaproteobacteria > Pseudomonas)
Genes are placed on KEGG's reference pathway by orthology. The organism may not use every step.
Class: Metabolism > Nucleotide metabolism

[De novo purine biosynthesis, PRPP + glutamine => IMP (module M00048, complete in this genome)]
1. 5-Phospho-alpha-D-ribose 1-diphosphate + L-Glutamine => 5-Phosphoribosylamine. 5-Phosphoribosylamine + Diphosphate + L-Glutamate <=> L-Glutamine + 5-Phospho-alpha-D-ribose 1-diphosphate + H2O (R01072, EC 2.4.2.14). Catalysed by amidophosphoribosyltransferase: purF (PFL_2077).
2. 5-Phosphoribosylamine => 5'-Phosphoribosylglycinamide. ATP + 5-Phosphoribosylamine + Glycine <=> ADP + Orthophosphate + 5'-Phosphoribosylglycinamide (R04144, EC 6.3.4.13). Catalysed by phosphoribosylamine---glycine ligase: purD (PFL_0665).
3. 5'-Phosphoribosylglycinamide => 5'-Phosphoribosyl-N-formylglycinamide. 10-Formyltetrahydrofolate + 5'-Phosphoribosylglycinamide <=> Tetrahydrofolate + 5'-Phosphoribosyl-N-formylglycinamide (R04325, EC 2.1.2.2). Catalysed by phosphoribosylglycinamide formyltransferase 1: purN (PFL_4441). Alternatively: Formate + ATP + 5'-Phosphoribosylglycinamide <=> ADP + Orthophosphate + 5'-Phosphoribosyl-N-formylglycinamide (R06974, EC 6.3.1.21). Catalysed by phosphoribosylglycinamide formyltransferase 2: purT (PFL_1089).
4. 5'-Phosphoribosyl-N-formylglycinamide => 2-(Formamido)-N1-(5'-phosphoribosyl)acetamidine. ATP + 5'-Phosphoribosyl-N-formylglycinamide + L-Glutamine + H2O <=> ADP + Orthophosphate + 2-(Formamido)-N1-(5'-phosphoribosyl)acetamidine + L-Glutamate (R04463, EC 6.3.5.3). Catalysed by phosphoribosylformylglycinamidine synthase: purL (PFL_1076).
5. 2-(Formamido)-N1-(5'-phosphoribosyl)acetamidine => Aminoimidazole ribotide. ATP + 2-(Formamido)-N1-(5'-phosphoribosyl)acetamidine <=> ADP + Orthophosphate + Aminoimidazole ribotide (R04208, EC 6.3.3.1). Catalysed by phosphoribosylformylglycinamidine cyclo-ligase: purM (PFL_4440).
6. Aminoimidazole ribotide => 5-Carboxyamino-1-(5-phospho-D-ribosyl)imidazole. ATP + Aminoimidazole ribotide + HCO3- <=> ADP + Orthophosphate + 5-Carboxyamino-1-(5-phospho-D-ribosyl)imidazole (R07404, EC 6.3.4.18). Catalysed by 5-(carboxyamino)imidazole ribonucleotide synthase: purK (PFL_6125).
7. 5-Carboxyamino-1-(5-phospho-D-ribosyl)imidazole <=> 1-(5-Phospho-D-ribosyl)-5-amino-4-imidazolecarboxylate (R07405, EC 5.4.99.18). Catalysed by 5-(carboxyamino)imidazole ribonucleotide mutase: purE (PFL_6126).
8. 1-(5-Phospho-D-ribosyl)-5-amino-4-imidazolecarboxylate <=> 1-(5'-Phosphoribosyl)-5-amino-4-(N-succinocarboxamide)-imidazole. ATP + 1-(5-Phospho-D-ribosyl)-5-amino-4-imidazolecarboxylate + L-Aspartate <=> ADP + Orthophosphate + 1-(5'-Phosphoribosyl)-5-amino-4-(N-succinocarboxamide)-imidazole (R04591, EC 6.3.2.6). Catalysed by phosphoribosylaminoimidazole-succinocarboxamide synthase: purC (PFL_1460).
9. 1-(5'-Phosphoribosyl)-5-amino-4-(N-succinocarboxamide)-imidazole <=> 1-(5'-Phosphoribosyl)-5-amino-4-imidazolecarboxamide. 1-(5'-Phosphoribosyl)-5-amino-4-(N-succinocarboxamide)-imidazole <=> Fumarate + 1-(5'-Phosphoribosyl)-5-amino-4-imidazolecarboxamide (R04559, EC 4.3.2.2). Catalysed by adenylosuccinate lyase: purB (PFL_3893).
10. 1-(5'-Phosphoribosyl)-5-amino-4-imidazolecarboxamide => 1-(5'-Phosphoribosyl)-5-formamido-4-imidazolecarboxamide. 10-Formyltetrahydrofolate + 1-(5'-Phosphoribosyl)-5-amino-4-imidazolecarboxamide <=> Tetrahydrofolate + 1-(5'-Phosphoribosyl)-5-formamido-4-imidazolecarboxamide (R04560, EC 2.1.2.3). Catalysed by phosphoribosylaminoimidazolecarboxamide formyltransferase / IMP cyclohydrolase: purH (PFL_0666).
11. 1-(5'-Phosphoribosyl)-5-formamido-4-imidazolecarboxamide <=> IMP. IMP + H2O <=> 1-(5'-Phosphoribosyl)-5-formamido-4-imidazolecarboxamide (R01127, EC 3.5.4.10). Catalysed by phosphoribosylaminoimidazolecarboxamide formyltransferase / IMP cyclohydrolase: purH.

[Adenine ribonucleotide degradation, AMP => Urate (module M00958, complete in this genome)]
1. AMP => IMP. Reaction R00181. No gene is listed for this step.
2. IMP => Inosine. IMP + H2O <=> Inosine + Orthophosphate (R01126, EC 3.1.3.5, 3.1.3.-). Catalysed by 5'-nucleotidase: PFL_0994, PFL_4270; 5'/3'-nucleotidase: surE (PFL_1204); GMP/IMP 5'-nucleotidase: PFL_0296.
3. From the substrate of step 1: AMP => Adenosine. AMP + H2O <=> Adenosine + Orthophosphate (R00183, EC 3.1.3.5). Catalysed by 5'-nucleotidase: PFL_0994, PFL_4270; 5'/3'-nucleotidase: surE.
4. Adenosine => Inosine. Adenosine + H2O <=> Inosine + Ammonia (R01560, EC 3.5.4.4). Catalysed by purine-nucleoside/S-methyl-5'-thioadenosine phosphorylase / adenosine deaminase: PFL_5305, PFL_5190.
5. Inosine <=> Hypoxanthine. Inosine + Orthophosphate <=> Hypoxanthine + alpha-D-Ribose 1-phosphate (R01863, EC 2.4.2.1). Catalysed by purine-nucleoside/S-methyl-5'-thioadenosine phosphorylase / adenosine deaminase: PFL_5305, PFL_5190; purine/pyrimidine-nucleoside phosphorylase: PFL_4201.
6. Hypoxanthine => Xanthine. Hypoxanthine + NAD+ + H2O <=> Xanthine + NADH + H+ (R01768, EC 1.17.1.4). Catalysed by xanthine dehydrogenase small subunit: xdhA (PFL_1889); xanthine dehydrogenase large subunit: xdhB (PFL_1888).
7. Xanthine => Urate. Xanthine + NAD+ + H2O <=> Urate + NADH + H+ (R02103, EC 1.17.1.4). Catalysed by xanthine dehydrogenase small subunit: xdhA; xanthine dehydrogenase large subunit: xdhB.

[Guanine ribonucleotide biosynthesis, IMP => GDP,GTP (module M00050, complete in this genome)]
1. IMP => Xanthosine 5'-phosphate. IMP + NAD+ + H2O <=> Xanthosine 5'-phosphate + NADH + H+ (R01130, EC 1.1.1.205). Catalysed by IMP dehydrogenase: guaB (PFL_4940).
2. Xanthosine 5'-phosphate => GMP. ATP + Xanthosine 5'-phosphate + Ammonia <=> AMP + Diphosphate + GMP (R01230, EC 6.3.5.2). Catalysed by GMP synthase (glutamine-hydrolysing): guaA (PFL_4939). Alternatively: ATP + Xanthosine 5'-phosphate + L-Glutamine + H2O <=> AMP + Diphosphate + GMP + L-Glutamate (R01231, EC 6.3.5.2). Catalysed by GMP synthase (glutamine-hydrolysing): guaA.
3. GMP <=> GDP. ATP + GMP <=> ADP + GDP (R00332, EC 2.7.4.8). Catalysed by guanylate kinase: gmk (PFL_6061).
4. GDP <=> GTP. ATP + GDP <=> ADP + GTP (R00330, EC 2.7.4.6). Catalysed by nucleoside-diphosphate kinase: ndk (PFL_4958).

[Adenine ribonucleotide biosynthesis, IMP => ADP,ATP (module M00049, complete in this genome)]
1. IMP => N6-(1,2-Dicarboxyethyl)-AMP. GTP + IMP + L-Aspartate <=> GDP + Orthophosphate + N6-(1,2-Dicarboxyethyl)-AMP (R01135, EC 6.3.4.4). Catalysed by adenylosuccinate synthase: purA (PFL_0571).
2. N6-(1,2-Dicarboxyethyl)-AMP => AMP. N6-(1,2-Dicarboxyethyl)-AMP <=> Fumarate + AMP (R01083, EC 4.3.2.2). Catalysed by adenylosuccinate lyase: purB.
3. AMP <=> ADP. ATP + AMP <=> 2 ADP (R00127, EC 2.7.4.3). Catalysed by adenylate kinase: adk (PFL_1148).
4. ADP <=> ATP. ATP + NDP <=> ADP + Nucleoside triphosphate (R00331, EC 2.7.4.6). Catalysed by nucleoside-diphosphate kinase: ndk.

[Deoxyribonucleotide biosynthesis, ADP/GDP/CDP/UDP => dATP/dGTP/dCTP/dUTP (module M00053, complete in this genome)]
1. ADP => dADP. dADP + Thioredoxin disulfide + H2O <=> Thioredoxin + ADP (R02017, EC 1.17.4.1). Catalysed by ribonucleoside-diphosphate reductase alpha chain: PFL_4476; ribonucleoside-diphosphate reductase beta chain: PFL_4524.
2. dADP <=> dATP. ATP + dADP <=> ADP + dATP (R01137, EC 2.7.4.6). Catalysed by nucleoside-diphosphate kinase: ndk.
3. New starting compound: GDP => dGDP. dGDP + Thioredoxin disulfide + H2O <=> GDP + Thioredoxin (R02019, EC 1.17.4.1). Catalysed by ribonucleoside-diphosphate reductase alpha chain: PFL_4476; ribonucleoside-diphosphate reductase beta chain: PFL_4524.
4. dGDP <=> dGTP. ATP + dGDP <=> ADP + dGTP (R01857, EC 2.7.4.6). Catalysed by nucleoside-diphosphate kinase: ndk.
5. New starting compound: CDP => dCDP. dCDP + Thioredoxin disulfide + H2O <=> Thioredoxin + CDP (R02024, EC 1.17.4.1). Catalysed by ribonucleoside-diphosphate reductase alpha chain: PFL_4476; ribonucleoside-diphosphate reductase beta chain: PFL_4524.
6. dCDP => dCTP. ATP + dCDP <=> ADP + dCTP (R02326, EC 2.7.4.6). Catalysed by nucleoside-diphosphate kinase: ndk.
7. New starting compound: UDP => dUDP. dUDP + Thioredoxin disulfide + H2O <=> Thioredoxin + UDP (R02018, EC 1.17.4.1). Catalysed by ribonucleoside-diphosphate reductase alpha chain: PFL_4476; ribonucleoside-diphosphate reductase beta chain: PFL_4524.
8. dUDP => dUTP. ATP + dUDP <=> ADP + dUTP (R02331, EC 2.7.4.6). Catalysed by nucleoside-diphosphate kinase: ndk.

[Guanine ribonucleotide degradation, GMP => Urate (module M00959, complete in this genome)]
1. GMP => Guanosine. GMP + H2O <=> Guanosine + Orthophosphate (R01227, EC 3.1.3.5, 3.1.3.-). Catalysed by 5'-nucleotidase: PFL_0994, PFL_4270; 5'/3'-nucleotidase: surE; GMP/IMP 5'-nucleotidase: PFL_0296.
2. Guanosine <=> Guanine. Guanosine + Orthophosphate <=> Guanine + alpha-D-Ribose 1-phosphate (R02147, EC 2.4.2.1). Catalysed by purine-nucleoside/S-methyl-5'-thioadenosine phosphorylase / adenosine deaminase: PFL_5305, PFL_5190; purine/pyrimidine-nucleoside phosphorylase: PFL_4201.
3. Guanine => Xanthine. Guanine + H2O <=> Xanthine + Ammonia (R01676, EC 3.5.4.3). Catalysed by guanine deaminase: guaD (PFL_1886).
4. Xanthine => Urate. Reaction R02103 (xdhA, xdhB), as in step 7 of module M00958.

[Purine degradation, xanthine => urea (module M00546, partly present)]
1. Xanthine => Urate. Reaction R02103 (xdhA, xdhB), as in step 7 of module M00958.
2. Urate => 5-Hydroxyisourate. Reaction R02106 or R09514. No gene is listed for this step.
3. 5-Hydroxyisourate => 5-Hydroxy-2-oxo-4-ureido-2,5-dihydro-1H-imidazole-5-carboxylate. 5-Hydroxyisourate + H2O <=> 5-Hydroxy-2-oxo-4-ureido-2,5-dihydro-1H-imidazole-5-carboxylate (R06601, EC 3.5.2.17). Catalysed by 5-hydroxyisourate hydrolase: uraH_1 (PFL_4365), uraH_2 (PFL_0198), PFL_5744.
4. 5-Hydroxy-2-oxo-4-ureido-2,5-dihydro-1H-imidazole-5-carboxylate => (S)-Allantoin. 5-Hydroxy-2-oxo-4-ureido-2,5-dihydro-1H-imidazole-5-carboxylate <=> (S)-Allantoin + CO2 (R06604, EC 4.1.1.97). Catalysed by 2-oxo-4-hydroxy-4-carboxy-5-ureidoimidazoline decarboxylase: uraD (PFL_4367).
5. (S)-Allantoin <=> Allantoate. (S)-Allantoin + H2O <=> Allantoate (R02425, EC 3.5.2.5). Catalysed by allantoinase: PFL_4366.
6. Allantoate <=> Urea. Allantoate + H2O <=> (S)-Ureidoglycolate + Urea (R02422, EC 3.5.3.4). Catalysed by allantoicase: alc (PFL_4368).

[Further reactions]
- D-Ribose 5-phosphate => 5-Phospho-alpha-D-ribose 1-diphosphate. ATP + D-Ribose 5-phosphate <=> AMP + 5-Phospho-alpha-D-ribose 1-diphosphate (R01049, EC 2.7.6.1). Catalysed by ribose-phosphate pyrophosphokinase: prs (PFL_5165).
- 1-(5'-Phosphoribosyl)-5-amino-4-imidazolecarboxamide <=> 5-Amino-4-imidazolecarboxyamide. 1-(5'-Phosphoribosyl)-5-amino-4-imidazolecarboxamide + Diphosphate <=> 5-Amino-4-imidazolecarboxyamide + 5-Phospho-alpha-D-ribose 1-diphosphate (R04378, EC 2.4.2.7). Catalysed by adenine phosphoribosyltransferase: apt (PFL_1909).
- AMP => Adenine. AMP + H2O <=> Adenine + D-Ribose 5-phosphate (R00182, EC 3.2.2.4). Catalysed by AMP nucleosidase: amn (PFL_5424); pyrimidine/purine-5'-nucleotide nucleosidase: PFL_2451.
- Adenine => Hypoxanthine. Adenine + H2O <=> Hypoxanthine + Ammonia (R01244, EC 3.5.4.2). Catalysed by adenine deaminase: add (PFL_0719).
- Hypoxanthine => IMP. IMP + Diphosphate <=> Hypoxanthine + 5-Phospho-alpha-D-ribose 1-diphosphate (R01132, EC 2.4.2.8). Catalysed by hypoxanthine phosphoribosyltransferase: PFL_5138.
- dAMP <=> dADP. ATP + dAMP <=> ADP + dADP (R01547, EC 2.7.4.3). Catalysed by adenylate kinase: adk.
- dAMP <=> Deoxyadenosine. dAMP + H2O <=> Deoxyadenosine + Orthophosphate (R02088, EC 3.1.3.5). Catalysed by 5'-nucleotidase: PFL_0994, PFL_4270; 5'/3'-nucleotidase: surE.
- AMP <=> Adenine. AMP + Diphosphate <=> Adenine + 5-Phospho-alpha-D-ribose 1-diphosphate (R00190, EC 2.4.2.7). Catalysed by adenine phosphoribosyltransferase: apt.
- Adenosine <=> Adenine. Adenosine + Orthophosphate <=> Adenine + alpha-D-Ribose 1-phosphate (R01561, EC 2.4.2.1). Catalysed by purine-nucleoside/S-methyl-5'-thioadenosine phosphorylase / adenosine deaminase: PFL_5305, PFL_5190; purine/pyrimidine-nucleoside phosphorylase: PFL_4201.
- Xanthine => Xanthosine 5'-phosphate. Xanthosine 5'-phosphate + Diphosphate <=> Xanthine + 5-Phospho-alpha-D-ribose 1-diphosphate (R02142, EC 2.4.2.22, 2.4.2.8). Catalysed by hypoxanthine phosphoribosyltransferase: PFL_5138; xanthine phosphoribosyltransferase: xpt (PFL_6032).
- Xanthosine 5'-phosphate => Xanthosine. Xanthosine 5'-phosphate + H2O <=> Xanthosine + Orthophosphate (R02719, EC 3.1.3.5). Catalysed by 5'-nucleotidase: PFL_0994, PFL_4270; 5'/3'-nucleotidase: surE.
- Xanthosine <=> Xanthine. Xanthosine + Orthophosphate <=> Xanthine + alpha-D-Ribose 1-phosphate (R02297, EC 2.4.2.1). Catalysed by purine/pyrimidine-nucleoside phosphorylase: PFL_4201.
- (S)-Allantoin <=> (R)(-)-Allantoin (R03925, EC 5.1.99.3). Catalysed by allantoin racemase: PFL_1852.
- (S)-Ureidoglycine => (S)-Ureidoglycolate. (S)-Ureidoglycine + H2O <=> (S)-Ureidoglycolate + Ammonia (R05554, EC 3.5.3.26). Catalysed by (S)-ureidoglycine aminohydrolase: PFL_3803.
- (S)-Ureidoglycolate <=> Urea + Glyoxylate. (S)-Ureidoglycolate <=> Glyoxylate + Urea (R00776, EC 4.3.2.3). Catalysed by ureidoglycolate lyase: allA (PFL_4369).
- Urea => HCO3- + Ammonia. Urea + 2 H2O <=> HCO3- + 2 Ammonia (R13420, EC 3.5.1.5). Catalysed by urease subunit alpha: ureC (PFL_0631); urease subunit beta: ureB (PFL_0632); urease subunit gamma: ureA (PFL_0635).
- Carbamoyl phosphate => HCO3- + Ammonia. ATP + Ammonia + HCO3- <=> ADP + Carbamoyl phosphate + H2O (R00150, EC 2.7.2.2). Catalysed by carbamate kinase: arcC (PFL_4637).
- P1,P4-Bis(5'-adenosyl)tetraphosphate => ADP. P1,P4-Bis(5'-adenosyl)tetraphosphate + H2O <=> 2 ADP (R00125, EC 3.6.1.41). Catalysed by bis(5'-nucleosyl)-tetraphosphatase (symmetrical): apaH (PFL_5651).
- ATP => AMP. ATP + H2O <=> AMP + Diphosphate (R00087, EC 3.6.1.9). Catalysed by nucleoside triphosphate diphosphatase: mazG (PFL_4445).
- ATP => 3',5'-Cyclic AMP. ATP <=> 3',5'-Cyclic AMP + Diphosphate (R00089, EC 4.6.1.1). Catalysed by adenylate cyclase, class 1: cyaA (PFL_6008).
- 3',5'-Cyclic AMP => AMP. 3',5'-Cyclic AMP + H2O <=> AMP (R00191, EC 3.1.4.53). Catalysed by 3',5'-cyclic-AMP phosphodiesterase: icc (PFL_0543).
- Guanine => GMP. GMP + Diphosphate <=> Guanine + 5-Phospho-alpha-D-ribose 1-diphosphate (R01229, EC 2.4.2.22, 2.4.2.8). Catalysed by hypoxanthine phosphoribosyltransferase: PFL_5138; xanthine phosphoribosyltransferase: xpt.
- dGTP => dGMP. dGTP + H2O <=> dGMP + Diphosphate (R01855, EC 3.6.1.-). Catalysed by XTP/dITP diphosphohydrolase: rdgB (PFL_5845).
- dGMP <=> Deoxyguanosine. dGMP + H2O <=> Deoxyguanosine + Orthophosphate (R01968, EC 3.1.3.5). Catalysed by 5'-nucleotidase: PFL_0994, PFL_4270; 5'/3'-nucleotidase: surE.
- dGMP <=> dGDP. ATP + dGMP <=> ADP + dGDP (R02090, EC 2.7.4.8). Catalysed by guanylate kinase: gmk.
- N6-Succino-2-amino-2'-deoxyadenylate => dZMP. N6-Succino-2-amino-2'-deoxyadenylate <=> dZMP + Fumarate (R12851, EC 4.3.2.2). Catalysed by adenylosuccinate lyase: purB.
- dZMP => dZDP. dZMP + ATP <=> dZDP + ADP (R12852, EC 2.7.4.8). Catalysed by guanylate kinase: gmk.
- dZDP => dZTP. dZDP + ATP <=> dZTP + ADP (R12853, EC 2.7.4.6). Catalysed by nucleoside-diphosphate kinase: ndk.
- dGTP => Deoxyguanosine. dGTP + H2O <=> Deoxyguanosine + Triphosphate (R01856, EC 3.1.5.1). Catalysed by dGTPase: dgt (PFL_4235).
- GTP => GMP. GTP + H2O <=> GMP + Diphosphate (R00426, EC 3.6.1.9). Catalysed by nucleoside triphosphate diphosphatase: mazG.
- GTP => Guanosine 3'-diphosphate 5'-triphosphate. ATP + GTP <=> AMP + Guanosine 3'-diphosphate 5'-triphosphate (R00429, EC 2.7.6.5). Catalysed by GTP pyrophosphokinase: relA (PFL_4446); GTP diphosphokinase / guanosine-3',5'-bis(diphosphate) 3'-diphosphatase: spoT (PFL_6063).
- Guanosine 3'-diphosphate 5'-triphosphate <=> Guanosine 3',5'-bis(diphosphate). Guanosine 3'-diphosphate 5'-triphosphate + H2O <=> Guanosine 3',5'-bis(diphosphate) + Orthophosphate (R03409, EC 3.6.1.11, 3.6.1.40). Catalysed by exopolyphosphatase / guanosine-5'-triphosphate,3'-diphosphate pyrophosphatase: ppx (PFL_5983).
- Guanosine 3',5'-bis(diphosphate) <=> GDP. Guanosine 3',5'-bis(diphosphate) + H2O <=> GDP + Diphosphate (R00336, EC 3.1.7.2). Catalysed by GTP diphosphokinase / guanosine-3',5'-bis(diphosphate) 3'-diphosphatase: spoT.
- GTP => 3',5'-Cyclic GMP. GTP <=> 3',5'-Cyclic GMP + Diphosphate (R00434, EC 4.6.1.1). Catalysed by adenylate cyclase, class 1: cyaA.
- IDP <=> ITP. ATP + IDP <=> ADP + ITP (R00722, EC 2.7.4.6). Catalysed by nucleoside-diphosphate kinase: ndk.
- ITP => IMP. ITP + H2O <=> IMP + Diphosphate (R00720, EC 3.6.1.66). Catalysed by XTP/dITP diphosphohydrolase: rdgB; nucleoside triphosphate diphosphatase: mazG.
- ADP-ribose => D-Ribose 5-phosphate. ADP-ribose + H2O <=> AMP + D-Ribose 5-phosphate (R01054, EC 3.6.1.13, 3.6.1.-). Catalysed by ADP-ribose diphosphatase: nudF (PFL_0541), PFL_2463; ADP compounds hydrolase: nudE (PFL_0297).
- alpha-D-Ribose 1-phosphate <=> D-Ribose 5-phosphate (R01057, EC 5.4.2.2). Catalysed by phosphoglucomutase: pgm (PFL_3231); phosphomannomutase / phosphoglucomutase: algC (PFL_6054).
- XTP => Xanthosine 5'-phosphate. XTP + H2O <=> Xanthosine 5'-phosphate + Diphosphate (R02720, EC 3.6.1.66). Catalysed by XTP/dITP diphosphohydrolase: rdgB.
- dIDP <=> dITP. ATP + dIDP <=> ADP + dITP (R03530, EC 2.7.4.6). Catalysed by nucleoside-diphosphate kinase: ndk.
- dITP => 2'-Deoxyinosine 5'-phosphate. dITP + H2O <=> 2'-Deoxyinosine 5'-phosphate + Diphosphate (R03531, EC 3.6.1.66). Catalysed by XTP/dITP diphosphohydrolase: rdgB.
- 3'-AMP => Adenosine. 3'-AMP + H2O <=> Adenosine + Orthophosphate (R01562, EC 3.1.3.6). Catalysed by 5'/3'-nucleotidase: surE.
- Guanosine 3'-phosphate => Guanosine. Guanosine 3'-phosphate + H2O <=> Guanosine + Orthophosphate (R02148, EC 3.1.3.6). Catalysed by 5'/3'-nucleotidase: surE.
- Sulfate => Adenylyl sulfate. ATP + Sulfate <=> Diphosphate + Adenylyl sulfate (R00529, EC 2.7.7.4). Catalysed by bifunctional enzyme CysN/CysC: cysN (PFL_0936), cysNC (PFL_5482); sulfate adenylyltransferase subunit 2: cysD (PFL_5480), cysD (PFL_0935).
- Adenylyl sulfate => 3'-Phosphoadenylyl sulfate. ATP + Adenylyl sulfate <=> ADP + 3'-Phosphoadenylyl sulfate (R00509, EC 2.7.1.25). Catalysed by adenylylsulfate kinase: cysC (PFL_0529); bifunctional enzyme CysN/CysC: cysN, cysNC.

[Modules complete in this genome]
- De novo purine biosynthesis, PRPP + glutamine => IMP (M00048)
- Adenine ribonucleotide biosynthesis, IMP => ADP,ATP (M00049)
- Guanine ribonucleotide biosynthesis, IMP => GDP,GTP (M00050)
- Deoxyribonucleotide biosynthesis, ADP/GDP/CDP/UDP => dATP/dGTP/dCTP/dUTP (M00053)
- PRPP biosynthesis, ribose-5P => PRPP (M00005)
- Guanine ribonucleotide degradation, GMP => Urate (M00959)
- Adenine ribonucleotide degradation, AMP => Urate (M00958)
